FAD biosynthesis in Chitinophaga silvatica

Class: Cofactor biosynthesis. Proteins placed by automatic annotation (unreviewed entries).

Sub-pathway: FAD from FMN
Step 1 of 1: FAD synthase (EC 2.7.7.2); riboflavin kinase (EC 2.7.1.26). Genes: DVR12_21980 (A0A3E1Y4Z0)
  FMN + ATP + H(+) = FAD + diphosphate [RHEA:17237]
  riboflavin + ATP = FMN + ADP + H(+) [RHEA:14357]
